pentose phosphate pathway (non-oxidative branch) in Pleurocladia lacustris
Subsystem of phaeogem Pleurocladia lacustris, a genome-scale metabolic model of Pleurocladia lacustris. It holds 5 reactions and 14 genes.

1. Sedoheptulose-7-phosphate:D-glyceraldehyde-3-phosphate (1TRANSKETO-RXN)
   D-sedoheptulose 7-phosphate + D-glyceraldehyde 3-phosphate <=> D-ribose 5-phosphate + D-xylulose 5-phosphate  (cytosol)
   Genes: (P_lacustris_contig1117_957_1) or (P_lacustris_contig162_4000_1) or (P_lacustris_contig230_6887_1) or (P_lacustris_contig544_11872_1) or (P_lacustris_contig170_4439_1)

2. D-Ribose-5-phosphate ketol-isomerase (RIB5PISOM-RXN)
   D-ribose 5-phosphate <=> D-ribulose 5-phosphate  (cytosol)
   Genes: (P_lacustris_contig330_9018_1) or (P_lacustris_contig75_14117_1) or (P_lacustris_contig212_6217_1)

3. D-Ribulose-5-phosphate 3-epimerase (RIBULP3EPIM-RXN)
   D-ribulose 5-phosphate <=> D-xylulose 5-phosphate  (cytosol)
   Genes: (P_lacustris_contig308_8647_1) or (P_lacustris_contig823_14785_1) or (P_lacustris_contig823_14785_1 and P_lacustris_contig823_14786_1) or (P_lacustris_contig324_8921_1) or (P_lacustris_contig823_14786_1)

4. D-Fructose 6-phosphate:D-glyceraldehyde-3-phosphate glycolaldehyde transferase (2TRANSKETO-RXN)
   D-erythrose 4-phosphate + D-xylulose 5-phosphate <=> β-D-fructofuranose 6-phosphate + D-glyceraldehyde 3-phosphate  (cytosol)
   Genes: (P_lacustris_contig162_4000_1) or (P_lacustris_contig1117_957_1) or (P_lacustris_contig230_6887_1) or (P_lacustris_contig544_11872_1) or (P_lacustris_contig170_4439_1)

5. Sedoheptulose-7-phosphate:D-glyceraldehyde-3-phosphate (TRANSALDOL-RXN)
   D-sedoheptulose 7-phosphate + D-glyceraldehyde 3-phosphate <=> β-D-fructofuranose 6-phosphate + D-erythrose 4-phosphate  (cytosol)
   Genes: (P_lacustris_contig1764_4698_1) or (P_lacustris_contig171_4474_1)

Genes: P_lacustris_contig1117_957_1, P_lacustris_contig162_4000_1, P_lacustris_contig230_6887_1, P_lacustris_contig544_11872_1, P_lacustris_contig170_4439_1, P_lacustris_contig330_9018_1, P_lacustris_contig75_14117_1, P_lacustris_contig212_6217_1, P_lacustris_contig308_8647_1, P_lacustris_contig823_14785_1, P_lacustris_contig823_14786_1, P_lacustris_contig324_8921_1, P_lacustris_contig1764_4698_1, P_lacustris_contig171_4474_1